L-threonine biosynthesis in Marixanthomonas spongiae

Class: Amino-acid biosynthesis. Proteins placed by automatic annotation (unreviewed entries).

Sub-pathway: L-threonine from L-aspartate
Step 1 of 5: aspartate kinase (EC 2.7.2.4). Genes: DDV96_08045 (A0A2U0I2L1)
  L-aspartate + ATP = 4-phospho-L-aspartate + ADP [RHEA:23776]
Step 2 of 5: aspartate-semialdehyde dehydrogenase (EC 1.2.1.11). Genes: asd (DDV96_07340, A0A2U0I273)
  L-aspartate 4-semialdehyde + phosphate + NADP(+) = 4-phospho-L-aspartate + NADPH + H(+) [RHEA:24284]
Step 3 of 5: homoserine dehydrogenase (EC 1.1.1.3). Genes: DDV96_00910 (A0A2U0I7N7)
  L-homoserine + NAD(+) = L-aspartate 4-semialdehyde + NADH + H(+) [RHEA:15757]
  L-homoserine + NADP(+) = L-aspartate 4-semialdehyde + NADPH + H(+) [RHEA:15761]
